EMBL GEMs Bacillus shackletonii LMG 18435: Inorganic Ion Transport and Metabolism
Organism: Bacillus shackletonii LMG 18435
16 reactions and 5 genes.
The model file names no subsystems; reactions are grouped by the subsystem or pathway that their identifiers have in BiGG, VMH, KEGG or MetaCyc, so a group may be only a fragment of its pathway.

reaction | equation | compartment | EC | gene rule | PMID
CAt6pp: Calcium / sodium antiporter (1:1) | Calcium [cytosol] + Sodium [periplasm] <=> Sodium [cytosol] + Calcium [periplasm] | several | - | - | -
CD2tpp: Cadmium (+2) transport in via permease (no H+) | Cadmium [periplasm] => Cadmium [cytosol] | several | - | - | -
CLt3_2pp: Chloride transport out via proton antiport (2:1) (periplasm) | H+ [cytosol] + 2 Chloride [periplasm] => 2 Chloride [cytosol] + H+ [periplasm] | several | - | - | -
CU1Opp: Cuprous Oxidase (Cu+1) | 4 Cu+ + 4 H+ + O2 => 4 Cu2+ + 2 H2O | periplasm | 1.16.3 | WP_055741568.1 | -
FE2abcpp: Iron (II) transport via ABC system (periplasm) | ATP [cytosol] + H2O [cytosol] + Fe2+ [periplasm] => ADP [cytosol] + Fe2+ [cytosol] + H+ [cytosol] + Phosphate [cytosol] | several | - | WP_055740715.1 | -
FEENTERabcpp: Fe-enterobactin transport via ABC system (periplasm) | ATP [cytosol] + H2O [cytosol] + Fe-enterobactin [periplasm] => ADP [cytosol] + Fe-enterobactin [cytosol] + H+ [cytosol] + Phosphate [cytosol] | several | 3.6.3.34 | - | -
FEENTERR1: Fe-enterobactin reduction (Fe(III)-unloading) | FADH2 + 2 Fe-enterobactin => 2 Enterochelin + FAD + 2 Fe2+ + 2 H+ | cytosol | - | - | -
FEENTERtex: Enterochelin transport (secretion periplasm) | Enterochelin [periplasm] + H+ [periplasm] => H+ [cytosol] + Enterochelin [extracellular space] | several | - | - | -
FEROpp: Ferroxidase | 4 Fe2+ + 4 H+ + O2 => 4 Fe3+ + 2 H2O | periplasm | 1.16.3.1 | WP_055741568.1 | -
Kt3pp: Potassium transport out via proton antiport (periplasm) | Potassium [cytosol] + H+ [periplasm] => H+ [cytosol] + Potassium [periplasm] | several | - | WP_055742400.1 | -
MG2uabcpp: Magnesium (Mg+2) ABC transporter (ubtake, periplasm) | ATP [cytosol] + H2O [cytosol] + Magnesium [periplasm] => ADP [cytosol] + H+ [cytosol] + Magnesium [cytosol] + Phosphate [cytosol] | several | 3.6.3.2 | WP_055738877.1 or WP_055742427.1 | -
NAt3pp: Sodium transport out via proton antiport (cytoplasm to periplasm) | Sodium [cytosol] + H+ [periplasm] => H+ [cytosol] + Sodium [periplasm] | several | - | WP_055742400.1 | -
NH4tpp: Ammonia reversible transport (periplasm) | Ammonium [periplasm] <=> Ammonium [cytosol] | several | - | none (spontaneous) | -
NI2t3pp: Nickle (Ni+2) transport out via proton antiport (periplasm) | Nickel [cytosol] + H+ [periplasm] => H+ [cytosol] + Nickel [periplasm] | several | - | - | -
O2tpp: O2 transport via diffusion (periplasm) | O2 [periplasm] <=> O2 [cytosol] | several | - | none (spontaneous) | -
SO4t2pp: Sulfate transport in via proton symport (periplasm to cytoplasm) | H+ [periplasm] + Sulfate [periplasm] => H+ [cytosol] + Sulfate [cytosol] | several | - | - | -

Genes: WP_055741568.1, WP_055740715.1, WP_055742400.1, WP_055738877.1, WP_055742427.1